RNF169: predicted functional interactions
Reactome functional interaction network. Organism: Homo sapiens.

RNF169 has a predicted functional interaction (classifier score) with ASF1A (0.89), ASH1L (0.91), BIRC6 (0.92), BPTF (0.90), DYRK1B (0.91), FBXO11 (0.89), KMT2A (0.89), RNF168 (0.91), RSF1 (0.89), SSRP1 (0.89), TP53BP1 (0.92).